# Photosynthesis > calvin cycle > phosphopentose epimerase

Organism: Zea mays
Source: MapMan bin assignment (PLAZA 5.0)

Genes assigned to this bin (2):
- LOC100274365 (Ribulose-phosphate 3-epimerase)
- LOC100282201 (ribulose-phosphate 3-epimerase)

Identifier: 1.2.10
Parent bin: Photosynthesis > calvin cycle
